# Slc22a5
Organism: Rattus norvegicus (translated from human by orthology)
Identifier: O70594
Protein name: Organic cation/carnitine transporter 2

Regulation collected from pathway and interaction resources:
1. Ppara (Peroxisome proliferator-activated receptor alpha) induces transcription of Slc22a5 [ExTRI, GEREDB, NTNU.Curated, TFactS; PMID 18296741, 18309235, 18520060, 18620058, 19819229, 20558736, 22285688]
2. A0A0G2JSI8 regulates transcription of Slc22a5 [HTRIdb; PMID 20610535]
3. Binding partners, no direction known: Pdzk1 [HINT, HPRD; PMID 15523054, 15553237, 33961781]